TRNA-queuosine biosynthesis in Nitritalea halalkaliphila LW7

Class: tRNA modification. Proteins placed by automatic annotation (unreviewed entries).

Member: tRNA-guanosine(34) preQ1 transglycosylase (EC 2.4.2.29). Genes: tgt (A3SI_11674, I5C2G6)
  7-aminomethyl-7-carbaguanine + guanosine(34) in tRNA = 7-aminomethyl-7-carbaguanosine(34) in tRNA + guanine [RHEA:24104]
Member: S-adenosylmethionine:tRNA ribosyltransferase-isomerase (EC 2.4.99.17). Genes: queA (A3SI_13647, I5C0T6)
  7-aminomethyl-7-carbaguanosine(34) in tRNA + S-adenosyl-L-methionine = epoxyqueuosine(34) in tRNA + adenine + L-methionine + 2 H(+) [RHEA:32155]
